Organism: Paradevosia tibetensis. Proteins placed by automatic annotation (unreviewed entries).

Sub-pathway: D-glyceraldehyde 3-phosphate and glycerone phosphate from D-glucose
Step 2 of 4: glucose-6-phosphate isomerase (EC 5.3.1.9). Genes: pgi (FNA67_10955, A0A5B9DNR6)
  alpha-D-glucose 6-phosphate = beta-D-fructose 6-phosphate [RHEA:11816]
Step 4 of 4: fructose-bisphosphate aldolase (EC 4.1.2.13). Genes: fba (FNA67_07070, A0A5B9DLB4), FNA67_18040 (A0A5B9DTR1)
  beta-D-fructose 1,6-bisphosphate = D-glyceraldehyde 3-phosphate + dihydroxyacetone phosphate [RHEA:14729]

Sub-pathway: D-glyceraldehyde 3-phosphate from glycerone phosphate
Step 1 of 1: triose-phosphate isomerase (EC 5.3.1.1). Genes: tpiA (FNA67_10210, A0A5B9DP84)
  D-glyceraldehyde 3-phosphate = dihydroxyacetone phosphate [RHEA:18585]

Sub-pathway: pyruvate from D-glyceraldehyde 3-phosphate
Step 2 of 5: phosphoglycerate kinase (EC 2.7.2.3). Genes: pgk (FNA67_07065, A0A5B9DLQ1), pgk (FNA67_18035, A0A5B9DRA5)
  (2R)-3-phosphoglycerate + ATP = (2R)-3-phospho-glyceroyl phosphate + ADP [RHEA:14801]
Step 3 of 5: phosphoglycerate mutase (2,3-diphosphoglycerate-dependent) (EC 5.4.2.11); phosphoglycerate mutase (2,3-diphosphoglycerate-independent) (EC 5.4.2.12). Genes: gpmA (FNA67_21160, A0A5B9DSV7)
  (2R)-2-phosphoglycerate = (2R)-3-phosphoglycerate [RHEA:15901]
Step 4 of 5: phosphopyruvate hydratase (EC 4.2.1.11). Genes: eno (FNA67_10880, A0A5B9DNS4)
  (2R)-2-phosphoglycerate = phosphoenolpyruvate + H2O [RHEA:10164]
Step 5 of 5: pyruvate kinase (EC 2.7.1.40). Genes: pyk (FNA67_00620, A0A5B9DIV8)
  pyruvate + ATP = phosphoenolpyruvate + ADP + H(+) [RHEA:18157]

Pathway: glycolysis (carbohydrate degradation) in Paradevosia tibetensis.
